Organism: Vibrio ouci. Proteins placed by automatic annotation (unreviewed entries).

Sub-pathway: (S)-tetrahydrodipicolinate from L-aspartate
Step 1 of 4: aspartate kinase (EC 2.7.2.4). Genes: ELS82_07905 (A0A4Y8WGP5), lysC (ELS82_08205, A0A4Y8WH63)
  L-aspartate + ATP = 4-phospho-L-aspartate + ADP [RHEA:23776]
Step 1 of 4: aspartate kinase (EC 2.7.2.4); homoserine dehydrogenase (EC 1.1.1.3). Genes: ELS82_10420 (A0A4Y8WFI9)
  L-aspartate + ATP = 4-phospho-L-aspartate + ADP [RHEA:23776]
  L-homoserine + NAD(+) = L-aspartate 4-semialdehyde + NADH + H(+) [RHEA:15757]
  L-homoserine + NADP(+) = L-aspartate 4-semialdehyde + NADPH + H(+) [RHEA:15761]
Step 1 of 4: aspartate kinase (EC 2.7.2.4); homoserine dehydrogenase (EC 1.1.1.3). Genes: ELS82_17275 (A0A4Y8WDR0)
  L-aspartate + ATP = 4-phospho-L-aspartate + ADP [RHEA:23776]
  L-homoserine + NADP(+) = L-aspartate 4-semialdehyde + NADPH + H(+) [RHEA:15761]
  L-homoserine + NAD(+) = L-aspartate 4-semialdehyde + NADH + H(+) [RHEA:15757]
Step 2 of 4: aspartate-semialdehyde dehydrogenase (EC 1.2.1.11). Genes: asd (ELS82_21610, A0A4Y8WAD6), asd (ELS82_09745, A0A4Y8WGI2)
  L-aspartate 4-semialdehyde + phosphate + NADP(+) = 4-phospho-L-aspartate + NADPH + H(+) [RHEA:24284]
Step 3 of 4: 4-hydroxy-tetrahydrodipicolinate synthase (EC 4.3.3.7). Genes: dapA (ELS82_08610, A0A4Y8WI51)
  L-aspartate 4-semialdehyde + pyruvate = (2S,4S)-4-hydroxy-2,3,4,5-tetrahydrodipicolinate + H2O + H(+) [RHEA:34171]
Step 4 of 4: 4-hydroxy-tetrahydrodipicolinate reductase (EC 1.17.1.8). Genes: dapB (ELS82_16540, A0A4Y8WDX8)
  (S)-2,3,4,5-tetrahydrodipicolinate + NAD(+) + H2O = (2S,4S)-4-hydroxy-2,3,4,5-tetrahydrodipicolinate + NADH + H(+) [RHEA:35323]
  (S)-2,3,4,5-tetrahydrodipicolinate + NADP(+) + H2O = (2S,4S)-4-hydroxy-2,3,4,5-tetrahydrodipicolinate + NADPH + H(+) [RHEA:35331]

Sub-pathway: LL-2,6-diaminopimelate from (S)-tetrahydrodipicolinate (succinylase route)
Step 1 of 3: 2,3,4,5-tetrahydropyridine-2,6-dicarboxylate N-succinyltransferase (EC 2.3.1.117). Genes: dapD (ELS82_11885, A0A4Y8WG89)
  (S)-2,3,4,5-tetrahydrodipicolinate + succinyl-CoA + H2O = (S)-2-succinylamino-6-oxoheptanedioate + CoA [RHEA:17325]
Step 3 of 3: succinyl-diaminopimelate desuccinylase (EC 3.5.1.18). Genes: dapE (ELS82_09155, A0A4Y8WGD6)
  N-succinyl-(2S,6S)-2,6-diaminopimelate + H2O = (2S,6S)-2,6-diaminopimelate + succinate [RHEA:22608]

Sub-pathway: DL-2,6-diaminopimelate from LL-2,6-diaminopimelate
Step 1 of 1: diaminopimelate epimerase (EC 5.1.1.7). Genes: dapF (ELS82_19740, A0A4Y8WAC1)
  (2S,6S)-2,6-diaminopimelate = meso-2,6-diaminopimelate [RHEA:15393]

Sub-pathway: L-lysine from DL-2,6-diaminopimelate
Step 1 of 1: diaminopimelate decarboxylase (EC 4.1.1.20). Genes: lysA (ELS82_19735, A0A4Y8WC59)
  meso-2,6-diaminopimelate + H(+) = L-lysine + CO2 [RHEA:15101]

Pathway: L-lysine biosynthesis via DAP pathway (amino-acid biosynthesis) in Vibrio ouci.
